Organism: Populus trichocarpa
Source: MapMan bin assignment (PLAZA 5.0)

Mitochondrial dehydrogenase complex (10):
- LOC7471086 (dihydrolipoyl dehydrogenase 2, mitochondrial)
- LOC7496549 (pyruvate dehydrogenase E1 component subunit beta-1, mitochondrial)
- LOC7494908 (dihydrolipoyllysine-residue acetyltransferase component 1 of pyruvate dehydrogenase complex, mitochondrial)
- Potri.010G151400
- LOC7496482 (pyruvate dehydrogenase (acetyl-transferring) kinase, mitochondrial)
- LOC7480810 (dihydrolipoyllysine-residue acetyltransferase component 2 of pyruvate dehydrogenase complex, mitochondrial)
- LOC7482805 (pyruvate dehydrogenase E1 component subunit beta-1, mitochondrial)
- LOC7460794 (pyruvate dehydrogenase E1 component subunit alpha-1, mitochondrial)
- LOC7469071 (pyruvate dehydrogenase E1 component subunit alpha-1, mitochondrial)
- LOC18094833 (dihydrolipoyllysine-residue acetyltransferase component 2 of pyruvate dehydrogenase complex, mitochondrial)

MapMan bin: Cellular respiration > pyruvate oxidation
Identifier: 2.2
Parent bin: Cellular respiration
Child terms with annotated genes: Cellular respiration > pyruvate oxidation > mitochondrial pyruvate dehydrogenase complex (10)
